UDP-alpha-D-glucuronate biosynthesis in Monoglobus pectinilyticus

Class: Nucleotide-sugar biosynthesis. Proteins placed by automatic annotation (unreviewed entries).

Sub-pathway: UDP-alpha-D-glucuronate from UDP-alpha-D-glucose
Step 1 of 1: UDP-glucose 6-dehydrogenase (EC 1.1.1.22). Genes: B9O19_01633 (A0A2K9P4P3)
  UDP-alpha-D-glucose + 2 NAD(+) + H2O = UDP-alpha-D-glucuronate + 2 NADH + 3 H(+) [RHEA:23596]
